Root gravitropism

Organism: Oryza australiensis
Source: Plant Reactome R-OAU-9928372; GO: gravitropism (GO:0009630)

Inferred computationally, by protein orthology, from the curated rice pathway; names of forms and residue numbers follow that pathway's proteins.

Part of: Gravitropism under normal or artificial gravity environments
Sub-pathways:
- Starch biosynthesis
- Polar auxin transport
- Root angle formation: elongation and curvature response

Participating genes (sub-pathways included) (57): AuLcomp11309_c0_seq1, AuLcomp11309_c0_seq2, AuLcomp11311_c0_seq1, AuLcomp11311_c0_seq2, AuLcomp12109_c0_seq1, AuLcomp12110_c0_seq1, AuLcomp1240_c0_seq1, AuLcomp1241_c0_seq1, AuLcomp1366_c0_seq1, AuLcomp1366_c0_seq2, AuLcomp1367_c0_seq1, AuLcomp1772_c0_seq1, AuLcomp1773_c0_seq1, AuLcomp1934_c0_seq1, AuLcomp1935_c0_seq1, AuLcomp2035_c0_seq1, AuLcomp2038_c0_seq1, AuLcomp2120_c0_seq1, AuLcomp2121_c0_seq1, AuLcomp221529_c0_seq1, AuLcomp222089_c0_seq1, AuLcomp22797_c0_seq1, AuLcomp2389_c0_seq3, AuLcomp2390_c0_seq3, AuLcomp252207_c0_seq1, AuLcomp252636_c0_seq1, AuLcomp25346_c0_seq1, AuLcomp2544_c0_seq1, AuLcomp2545_c0_seq1, AuLcomp28098_c0_seq2, AuLcomp28104_c0_seq2, AuLcomp3083_c0_seq1, AuLcomp354270_c0_seq1, AuLcomp355444_c0_seq1, AuLcomp3656_c0_seq1, AuLcomp3657_c0_seq1, AuLcomp37050_c0_seq1, AuLcomp37050_c0_seq3, AuLcomp37068_c0_seq1, AuLcomp37068_c0_seq3, AuLcomp6548_c0_seq1, AuLcomp6549_c0_seq1, AuLcomp6912_c0_seq1, AuLcomp6913_c0_seq1, AuLcomp7001_c0_seq1, AuLcomp7001_c0_seq2, AuLcomp7002_c0_seq1, AuLcomp7002_c0_seq2, AuLcomp7366_c0_seq1, AuLcomp7366_c0_seq3, AuLcomp7367_c0_seq1, AuLcomp7367_c0_seq3, AuLcomp7367_c0_seq6, AuLcomp77888_c0_seq1, AuLcomp77905_c0_seq1, AuLcomp8523_c0_seq1, AuLcomp8526_c0_seq1
Oryza sativa Japonica Group genes: CPK13, CPK5, RBOHE, RBOHF